Organism: Actinomadura decatromicini. Proteins placed by automatic annotation (unreviewed entries).

Member: glucosamine-1-phosphate N-acetyltransferase (EC 2.3.1.157); UDP-N-acetylglucosamine diphosphorylase (EC 2.7.7.23). Genes: glmU (FXF68_16375, A0A5D3FMD6)
  alpha-D-glucosamine 1-phosphate + acetyl-CoA = N-acetyl-alpha-D-glucosamine 1-phosphate + CoA + H(+) [RHEA:13725]
  N-acetyl-alpha-D-glucosamine 1-phosphate + UTP + H(+) = UDP-N-acetyl-alpha-D-glucosamine + diphosphate [RHEA:13509]

Pathway: LPS lipid A biosynthesis (bacterial outer membrane biogenesis) in Actinomadura decatromicini.
